Organism: Rhodococcoides kyotonense. Proteins placed by automatic annotation (unreviewed entries).

Sub-pathway: D-glyceraldehyde 3-phosphate and beta-D-fructose 6-phosphate from D-ribose 5-phosphate and D-xylulose 5-phosphate (non-oxidative stage)
Step 2 of 3: transaldolase (EC 2.2.1.2). Genes: tal (A3K89_02350, A0A177YFF0), tal (SAMN05421642_101138, A0A239CPS4)
  D-sedoheptulose 7-phosphate + D-glyceraldehyde 3-phosphate = D-erythrose 4-phosphate + beta-D-fructose 6-phosphate [RHEA:17053]

Sub-pathway: D-ribulose 5-phosphate from D-glucose 6-phosphate (oxidative stage)
Step 1 of 3: glucose-6-phosphate dehydrogenase (NADP(+)) (EC 1.1.1.49); glucose-6-phosphate dehydrogenase [NAD(P)(+)] (EC 1.1.1.363). Genes: zwf (A3K89_08610, A0A177YD15), zwf (A3K89_02355, A0A177YFI7), zwf (A3K89_16995, A0A177YLY6), zwf (SAMN05421642_101139, A0A239CQP0), zwf (SAMN05421642_101353, A0A239D2X6), zwf (SAMN05421642_10440, A0A239G361)
  D-glucose 6-phosphate + NADP(+) = 6-phospho-D-glucono-1,5-lactone + NADPH + H(+) [RHEA:15841]
Step 2 of 3: 6-phosphogluconolactonase (EC 3.1.1.31). Genes: pgl (A3K89_02365, A0A177YFM5), pgl (SAMN05421642_101141, A0A239CR26)
  6-phospho-D-glucono-1,5-lactone + H2O = 6-phospho-D-gluconate + H(+) [RHEA:12556]
Step 3 of 3: phosphogluconate dehydrogenase (NADP(+)-dependent, decarboxylating) (EC 1.1.1.44). Genes: A3K89_12035 (A0A177Y764), SAMN05421642_10925 (A0A239JQR6)
  6-phospho-D-gluconate + NADP(+) = D-ribulose 5-phosphate + CO2 + NADPH [RHEA:10116]

Pathway: pentose phosphate pathway (carbohydrate degradation) in Rhodococcoides kyotonense.
